Cyanoamino acid metabolism - Mycoplasmopsis gallopavonis
KEGG pathway mgal00460
Organism: Mycoplasmopsis gallopavonis (Prokaryotes > Bacteria > Mycoplasmatota > Mycoplasmopsis)
Genes are placed on KEGG's reference pathway by orthology. The organism may not use every step.
Class: Metabolism > Metabolism of other amino acids

Reactions
L-Aspartate => L-Asparagine. ATP + L-Aspartate + Ammonia <=> AMP + Diphosphate + L-Asparagine (R00483, EC 6.3.1.1). Catalysed by aspartate--ammonia ligase: asnA (NCTC10186_00232).
Glycine <=> L-Serine. 5,10-Methylenetetrahydrofolate + Glycine + H2O <=> Tetrahydrofolate + L-Serine (R00945, EC 2.1.2.1). Catalysed by glycine hydroxymethyltransferase: MCYN0465 (NCTC10186_00211).
